Organism: Sarcophilus harrisii. Proteins placed by automatic annotation (unreviewed entries).

Sub-pathway: L-glutamate from L-proline
Step 2 of 2: L-glutamate gamma-semialdehyde dehydrogenase (EC 1.2.1.88). Genes: ALDH4A1 (A0A7N4NMA4)
  L-glutamate 5-semialdehyde + NAD(+) + H2O = L-glutamate + NADH + 2 H(+) [RHEA:30235]

Pathway: L-proline degradation into L-glutamate (amino-acid degradation) in Sarcophilus harrisii.
